A KEGG organism pathway
Organism: Thalassoglobus polymorphus (Prokaryotes > Bacteria > Planctomycetota > Thalassoglobus)
Genes are placed on KEGG's reference pathway by orthology. The organism may not use every step.

[Reaction sequence 1]
1. L-Aspartate => Iminoaspartate. L-Aspartate + Oxygen <=> Iminoaspartate + Hydrogen peroxide (R00481, EC 1.4.3.16). Catalysed by L-aspartate oxidase: nadB (Mal48_34820).
2. Iminoaspartate => Quinolinate. Quinolinate + 2 H2O + Orthophosphate <=> Iminoaspartate + Glycerone phosphate (R04292, EC 2.5.1.72). Catalysed by quinolinate synthase: nadA (Mal48_29070).
3. Quinolinate => Nicotinate D-ribonucleotide. Nicotinate D-ribonucleotide + Diphosphate + CO2 <=> Quinolinate + 5-Phospho-alpha-D-ribose 1-diphosphate (R03348, EC 2.4.2.19). Catalysed by nicotinate-nucleotide pyrophosphorylase (carboxylating): nadC (Mal48_47400).
4. Nicotinate D-ribonucleotide <=> Deamino-NAD+. ATP + Nicotinate D-ribonucleotide <=> Diphosphate + Deamino-NAD+ (R03005, EC 2.7.7.18). Catalysed by nicotinate-nucleotide adenylyltransferase: nadD (Mal48_32920).
5. Deamino-NAD+ => NAD+. ATP + Deamino-NAD+ + L-Glutamine + H2O <=> AMP + Diphosphate + NAD+ + L-Glutamate (R00257, EC 6.3.5.1). Catalysed by NAD+ synthase (glutamine-hydrolysing): nadE (Mal48_36990).

[Further reactions]
Succinate semialdehyde => Succinate. Succinate semialdehyde + NAD+ + H2O <=> Succinate + NADH + H+ (R00713, EC 1.2.1.16). Catalysed by succinate-semialdehyde dehydrogenase / glutarate-semialdehyde dehydrogenase: sad (Mal48_41030).
Succinate semialdehyde => Succinate. Succinate semialdehyde + NADP+ + H2O <=> Succinate + NADPH + H+ (R00714, EC 1.2.1.16, 1.2.1.79). Catalysed by succinate-semialdehyde dehydrogenase / glutarate-semialdehyde dehydrogenase: sad.
Nicotinate D-ribonucleotide => Nicotinate D-ribonucleoside. Nicotinate D-ribonucleotide + H2O <=> Nicotinate D-ribonucleoside + Orthophosphate (R03346, EC 3.1.3.5). Catalysed by 5'-nucleotidase: nagD (Mal48_06350); 5'/3'-nucleotidase: surE_1 (Mal48_18160), surE_2 (Mal48_27040).
Nicotinate D-ribonucleoside <=> Nicotinate. Nicotinate D-ribonucleoside + Orthophosphate <=> Nicotinate + alpha-D-Ribose 1-phosphate + H+ (R02295, EC 2.4.2.1). Catalysed by purine-nucleoside phosphorylase: punA_1 (Mal48_09560), punA_2 (Mal48_45530).
Deamino-NAD+ => Nicotinate D-ribonucleotide. Deamino-NAD+ + H2O <=> AMP + Nicotinate D-ribonucleotide (R03004, EC 3.6.1.9). Catalysed by nucleoside triphosphate diphosphatase: mazG (Mal48_21160).
NAD+ => Nicotinamide D-ribonucleotide. NAD+ + H2O <=> AMP + Nicotinamide D-ribonucleotide (R00103, EC 3.6.1.9). Catalysed by nucleoside triphosphate diphosphatase: mazG.
Nicotinamide D-ribonucleotide <=> NAD+. ATP + Nicotinamide D-ribonucleotide <=> Diphosphate + NAD+ (R00137, EC 2.7.7.18). Catalysed by nicotinate-nucleotide adenylyltransferase: nadD.
NAD+ => NADP+. ATP + NAD+ <=> ADP + NADP+ (R00104, EC 2.7.1.23). Catalysed by NAD+ kinase: ppnK (Mal48_44890).
NAD+ <=> NADP+. NADPH + NAD+ <=> NADP+ + NADH (R00112, EC 1.6.1.1). Catalysed by NAD(P) transhydrogenase: sthA (Mal48_31600).
NAD+ => Nicotinamide. NAD+ + Histone N6-acetyl-L-lysine + H2O <=> Nicotinamide + Histone-L-lysine + O-Acetyl-ADP-ribose + H+ (R10633, EC 2.3.1.286). Catalysed by NAD-dependent protein deacetylase/lipoamidase: cobB_1 (Mal48_19530), cobB_2 (Mal48_25280).
NAD+ => Nicotinamide. NAD+ + Protein N6-acetyl-L-lysine + H2O <=> Nicotinamide + Protein lysine + O-Acetyl-ADP-ribose + H+ (R10634, EC 2.3.1.286). Catalysed by NAD-dependent protein deacetylase/lipoamidase: cobB_1, cobB_2.
NAD+ <=> NADP+. NADPH + NAD+ + H+ <=> NADP+ + NADH + H+ (R13176, EC 7.1.1.1). Catalysed by proton-translocating NAD(P)+ transhydrogenase subunit alpha: pntA (Mal48_46870), pntAA (Mal48_46880); proton-translocating NAD(P)+ transhydrogenase subunit beta: pntB (Mal48_46860).
Nicotinamide D-ribonucleotide => Nicotinate D-ribonucleotide. Nicotinamide D-ribonucleotide + H2O <=> Nicotinate D-ribonucleotide + Ammonia (R02322, EC 3.5.1.42). Catalysed by nicotinamide-nucleotide amidase: pncC (Mal48_28710).
Nicotinamide D-ribonucleotide => Nicotinamide-beta-riboside. Nicotinamide D-ribonucleotide + H2O <=> Nicotinamide-beta-riboside + Orthophosphate (R02323, EC 3.1.3.5). Catalysed by 5'-nucleotidase: nagD; 5'/3'-nucleotidase: surE_1, surE_2.
Nicotinamide-beta-riboside <=> Nicotinamide. Nicotinamide-beta-riboside + Orthophosphate <=> Nicotinamide + alpha-D-Ribose 1-phosphate (R02294, EC 2.4.2.1). Catalysed by purine-nucleoside phosphorylase: punA_1, punA_2.

Name of this pathway: Nicotinate and nicotinamide metabolism - Thalassoglobus polymorphus
KEGG pathway tpol00760
Class: Metabolism > Metabolism of cofactors and vitamins

[Modules complete in this genome]
NAD biosynthesis, aspartate => quinolinate => NAD (M00115)
